Organism: Saccharopolyspora rectivirgula. Proteins placed by automatic annotation (unreviewed entries).

Member: anhydro-N-acetylmuramic acid kinase (EC 2.7.1.170). Genes: anmK (GU90_17780, A0A073AV63)
  1,6-anhydro-N-acetyl-beta-muramate + ATP + H2O = N-acetyl-D-muramate 6-phosphate + ADP + H(+) [RHEA:24952]

Pathway: peptidoglycan recycling (cell wall biogenesis) in Saccharopolyspora rectivirgula.
